Organism: Tarenaya hassleriana
Source: MapMan bin assignment (PLAZA 5.0)

MUS81-dependent (2):
THA.LOC104804137, THA.LOC104819120

MUS81-independent (3):
THA.LOC104805833, THA.LOC104808530, THA.LOC104818356

Holliday junction resolvase (1):
THA.LOC104801460

Holliday junction resolvase (1):
THA.LOC104798924

MapMan bin: Cell cycle organisation > mitosis and meiosis > meiotic recombination > meiotic crossover > class II interference-insensitive crossover pathway
Identifier: 13.3.5.5.2
Parent bin: Cell cycle organisation > mitosis and meiosis > meiotic recombination > meiotic crossover
Child terms with annotated genes: Cell cycle organisation > mitosis and meiosis > meiotic recombination > meiotic crossover > class II interference-insensitive crossover pathway > MUS81-dependent pathway (2); Cell cycle organisation > mitosis and meiosis > meiotic recombination > meiotic crossover > class II interference-insensitive crossover pathway > MUS81-independent pathway (3); Cell cycle organisation > mitosis and meiosis > meiotic recombination > meiotic crossover > class II interference-insensitive crossover pathway > Holliday junction resolvase (GEN1) (1); Cell cycle organisation > mitosis and meiosis > meiotic recombination > meiotic crossover > class II interference-insensitive crossover pathway > Holliday junction resolvase (SEND1) (1)
